Clusters of the STRING functional association network
Organism: Ophiocordyceps sp. camponotisaundersi

Mixed, incl. Initiation of Nuclear Envelope (NE) Reformation, and G-quadruplex DNA binding: CP533_2778 (Uncharacterized protein); CP533_0284 (Uncharacterized protein); CP533_4807 (Uncharacterized protein); CP533_4056 (Uncharacterized protein); CP533_5649 (Uncharacterized protein); CP533_3750 (Uncharacterized protein); CP533_6358 (Uncharacterized protein); CP533_0531 (Uncharacterized protein); CP533_5468 (Rif1_N domain-containing protein); CP533_1676 (Uncharacterized protein)
Initiation of Nuclear Envelope (NE) Reformation, and G-quadruplex DNA binding: CP533_4807 (Uncharacterized protein); CP533_5649 (Uncharacterized protein); CP533_3750 (Uncharacterized protein); CP533_6358 (Uncharacterized protein); CP533_5468 (Rif1_N domain-containing protein)
Domain of unknown function (DUF3471), and FMN-dependent dehydrogenase: CP533_5665 (NMO domain-containing protein); CP533_2832 (Zn(2)-C6 fungal-type domain-containing protein); CP533_0625 (Cut12 domain-containing protein); CP533_6176 (Uncharacterized protein); CP533_5220 (Uncharacterized protein)
Carboxylesterase, type B, and PA domain: CP533_3569 (Carboxylic ester hydrolase); CP533_2345 (Zn(2)-C6 fungal-type domain-containing protein); CP533_0997 (Peptide hydrolase); CP533_4832 (Carboxylic ester hydrolase); CP533_3592 (Uncharacterized protein); CP533_6067 (Carboxylic ester hydrolase); CP533_1882 (Zn(2)-C6 fungal-type domain-containing protein); CP533_2267 (Peptidylprolyl isomerase); CP533_0238 (COesterase domain-containing protein); CP533_6129 (Uncharacterized protein); CP533_1758 (Carboxylic ester hydrolase); CP533_5423 (Uncharacterized protein)
Carboxylesterase, type B: CP533_4832 (Carboxylic ester hydrolase); CP533_3592 (Uncharacterized protein); CP533_6067 (Carboxylic ester hydrolase); CP533_0238 (COesterase domain-containing protein); CP533_1758 (Carboxylic ester hydrolase)
ABC-type transporter activity, and DNA photolyase: CP533_0300 (Fungal_trans domain-containing protein); CP533_4448 (Uncharacterized protein); CP533_6863 (Uncharacterized protein); CP533_1024 (Uncharacterized protein); CP533_1297 (ABC transporter domain-containing protein); CP533_4134 (Uncharacterized protein); CP533_0978 (Nickel/cobalt efflux system); CP533_3021 (Uncharacterized protein); CP533_6689 (Uncharacterized protein); CP533_6848 (Uncharacterized protein); CP533_6221 (Uncharacterized protein); CP533_0378 (Uncharacterized protein); CP533_1373 (Uncharacterized protein); CP533_0433 (Uncharacterized protein); CP533_0366 (Uncharacterized protein); CP533_4805 (ABC transporter domain-containing protein); CP533_1037 (Uncharacterized protein); CP533_2631 (Uncharacterized protein); CP533_1319 (Uncharacterized protein); CP533_0806 (Uncharacterized protein); CP533_0798 (Photolyase/cryptochrome alpha/beta domain-containing protein); CP533_3580 (Uncharacterized protein); CP533_3167 (Uncharacterized protein); CP533_3862 (Zn(2)-C6 fungal-type domain-containing protein); CP533_4712 (ABC transporter domain-containing protein); CP533_2828 (AB hydrolase-1 domain-containing protein); CP533_2632 (Fungal_trans domain-containing protein); CP533_3865 (Uncharacterized protein); CP533_0718 (Uncharacterized protein); CP533_0681 (Uncharacterized protein); CP533_6746 (Uncharacterized protein); CP533_6382 (Uncharacterized protein); CP533_5946 (Uncharacterized protein); CP533_0160 (Uncharacterized protein); CP533_5863 (Uncharacterized protein); CP533_1097 (Photolyase/cryptochrome alpha/beta domain-containing protein); CP533_5110 (Uncharacterized protein); CP533_5198 (Uncharacterized protein); CP533_0185 (Uncharacterized protein); CP533_0113 (Uncharacterized protein); CP533_1608 (Photolyase/cryptochrome alpha/beta domain-containing protein)
ABC-type transporter activity: CP533_0300 (Fungal_trans domain-containing protein); CP533_4448 (Uncharacterized protein); CP533_6863 (Uncharacterized protein); CP533_1024 (Uncharacterized protein); CP533_1297 (ABC transporter domain-containing protein); CP533_4134 (Uncharacterized protein); CP533_0978 (Nickel/cobalt efflux system); CP533_3021 (Uncharacterized protein); CP533_6689 (Uncharacterized protein); CP533_6848 (Uncharacterized protein); CP533_6221 (Uncharacterized protein); CP533_0378 (Uncharacterized protein); CP533_0433 (Uncharacterized protein); CP533_0366 (Uncharacterized protein); CP533_4805 (ABC transporter domain-containing protein); CP533_2631 (Uncharacterized protein); CP533_1319 (Uncharacterized protein); CP533_0806 (Uncharacterized protein); CP533_3580 (Uncharacterized protein); CP533_3167 (Uncharacterized protein); CP533_4712 (ABC transporter domain-containing protein); CP533_2828 (AB hydrolase-1 domain-containing protein); CP533_2632 (Fungal_trans domain-containing protein); CP533_3865 (Uncharacterized protein); CP533_0681 (Uncharacterized protein); CP533_6746 (Uncharacterized protein); CP533_5946 (Uncharacterized protein); CP533_0160 (Uncharacterized protein); CP533_5110 (Uncharacterized protein); CP533_5198 (Uncharacterized protein); CP533_0185 (Uncharacterized protein)
ABC-type transporter activity: CP533_0300 (Fungal_trans domain-containing protein); CP533_4448 (Uncharacterized protein); CP533_6863 (Uncharacterized protein); CP533_1024 (Uncharacterized protein); CP533_1297 (ABC transporter domain-containing protein); CP533_4134 (Uncharacterized protein); CP533_0978 (Nickel/cobalt efflux system); CP533_3021 (Uncharacterized protein); CP533_6689 (Uncharacterized protein); CP533_6848 (Uncharacterized protein); CP533_6221 (Uncharacterized protein); CP533_0378 (Uncharacterized protein); CP533_4805 (ABC transporter domain-containing protein); CP533_2631 (Uncharacterized protein); CP533_1319 (Uncharacterized protein); CP533_0806 (Uncharacterized protein); CP533_3580 (Uncharacterized protein); CP533_3167 (Uncharacterized protein); CP533_2632 (Fungal_trans domain-containing protein); CP533_3865 (Uncharacterized protein); CP533_0681 (Uncharacterized protein); CP533_6746 (Uncharacterized protein); CP533_5946 (Uncharacterized protein); CP533_5110 (Uncharacterized protein); CP533_5198 (Uncharacterized protein); CP533_0185 (Uncharacterized protein)
ABC-type transporter activity: CP533_0300 (Fungal_trans domain-containing protein); CP533_4448 (Uncharacterized protein); CP533_6863 (Uncharacterized protein); CP533_1024 (Uncharacterized protein); CP533_4134 (Uncharacterized protein); CP533_6848 (Uncharacterized protein); CP533_4805 (ABC transporter domain-containing protein); CP533_2631 (Uncharacterized protein); CP533_1319 (Uncharacterized protein); CP533_0806 (Uncharacterized protein); CP533_3167 (Uncharacterized protein); CP533_2632 (Fungal_trans domain-containing protein); CP533_3865 (Uncharacterized protein); CP533_6746 (Uncharacterized protein); CP533_5110 (Uncharacterized protein); CP533_5198 (Uncharacterized protein)
EGF-like domain, and ABC transporter transmembrane region: CP533_0300 (Fungal_trans domain-containing protein); CP533_6863 (Uncharacterized protein); CP533_4134 (Uncharacterized protein); CP533_0806 (Uncharacterized protein); CP533_3865 (Uncharacterized protein)
ABC transporter transmembrane region, and ATP-binding cassette (ABC) transporter complex: CP533_6848 (Uncharacterized protein); CP533_4805 (ABC transporter domain-containing protein); CP533_2631 (Uncharacterized protein); CP533_2632 (Fungal_trans domain-containing protein); CP533_6746 (Uncharacterized protein); CP533_5110 (Uncharacterized protein)
Type 1 protein exporter: CP533_6689 (Uncharacterized protein); CP533_6221 (Uncharacterized protein); CP533_3580 (Uncharacterized protein); CP533_0681 (Uncharacterized protein); CP533_5946 (Uncharacterized protein); CP533_0185 (Uncharacterized protein)
DNA photolyase, and Leucine-rich repeat, cysteine-containing subtype: CP533_1373 (Uncharacterized protein); CP533_0798 (Photolyase/cryptochrome alpha/beta domain-containing protein); CP533_0718 (Uncharacterized protein); CP533_1097 (Photolyase/cryptochrome alpha/beta domain-containing protein); CP533_1608 (Photolyase/cryptochrome alpha/beta domain-containing protein)
Mixed, incl. Gamma-tubulin complex, and Pentatricopeptide repeat: CP533_5767 (Tubulin gamma chain); CP533_0526 (Uncharacterized protein); CP533_0506 (Uncharacterized protein); CP533_0046 (Spindle pole body component); CP533_2333 (PseudoU_synth_1 domain-containing protein); CP533_0961 (Uncharacterized protein); CP533_6523 (Uncharacterized protein); CP533_4908 (Uncharacterized protein); CP533_0338 (Uncharacterized protein); CP533_0239 (Uncharacterized protein); CP533_1295 (Uncharacterized protein); CP533_5532 (Uncharacterized protein); CP533_6184 (Uncharacterized protein); CP533_4181 (Spindle pole body component); CP533_2467 (Uncharacterized protein); CP533_4289 (Uncharacterized protein); CP533_0156 (Uncharacterized protein); CP533_4274 (Glyco_hydro_cc domain-containing protein); CP533_1751 (Uncharacterized protein); CP533_2256 (Spindle pole body component); CP533_1774 (Spindle pole body component); CP533_2140 (MYND-type domain-containing protein); CP533_3514 (Uncharacterized protein); CP533_1887 (Uncharacterized protein)
Activation of immune response, and Glycosyl transferase family group 2: CP533_3713 (GH16 domain-containing protein); CP533_2623 (Glyco_trans_2-like domain-containing protein); CP533_2619 (GH16 domain-containing protein); CP533_3542 (Glyco_trans_2-like domain-containing protein); CP533_3539 (GH16 domain-containing protein)
Mixed, incl. Gamma-tubulin complex, and Pentatricopeptide repeat: CP533_5767 (Tubulin gamma chain); CP533_0526 (Uncharacterized protein); CP533_0506 (Uncharacterized protein); CP533_0046 (Spindle pole body component); CP533_2333 (PseudoU_synth_1 domain-containing protein); CP533_0961 (Uncharacterized protein); CP533_6523 (Uncharacterized protein); CP533_0338 (Uncharacterized protein); CP533_0239 (Uncharacterized protein); CP533_1295 (Uncharacterized protein); CP533_6184 (Uncharacterized protein); CP533_4181 (Spindle pole body component); CP533_2467 (Uncharacterized protein); CP533_1751 (Uncharacterized protein); CP533_2256 (Spindle pole body component); CP533_1774 (Spindle pole body component); CP533_3514 (Uncharacterized protein); CP533_1887 (Uncharacterized protein)
Gamma-tubulin complex, and Pentatricopeptide repeat: CP533_5767 (Tubulin gamma chain); CP533_0046 (Spindle pole body component); CP533_0961 (Uncharacterized protein); CP533_0338 (Uncharacterized protein); CP533_0239 (Uncharacterized protein); CP533_4181 (Spindle pole body component); CP533_2467 (Uncharacterized protein); CP533_1751 (Uncharacterized protein); CP533_2256 (Spindle pole body component); CP533_1774 (Spindle pole body component); CP533_1887 (Uncharacterized protein)
Gamma-tubulin complex: CP533_5767 (Tubulin gamma chain); CP533_0046 (Spindle pole body component); CP533_0239 (Uncharacterized protein); CP533_4181 (Spindle pole body component); CP533_2256 (Spindle pole body component); CP533_1774 (Spindle pole body component)
Mixed, incl. i-AAA complex, and Nucleobase transport: CP533_4908 (Uncharacterized protein); CP533_4289 (Uncharacterized protein); CP533_0156 (Uncharacterized protein); CP533_4274 (Glyco_hydro_cc domain-containing protein); CP533_2140 (MYND-type domain-containing protein)
Thiamine metabolism, and Pyridoxine metabolic process: CP533_0292 (Uncharacterized protein); CP533_2687 (Uncharacterized protein); CP533_1056 (Uncharacterized protein); CP533_4677 (Uncharacterized protein); CP533_0298 (Nudix hydrolase domain-containing protein); CP533_3353 (Uncharacterized protein); CP533_6229 (Uncharacterized protein); CP533_4353 (Nudix hydrolase domain-containing protein); CP533_3728 (Thiamine pyrophosphokinase); CP533_6889 (Zn(2)-C6 fungal-type domain-containing protein); CP533_6907 (TMP-TENI domain-containing protein); CP533_4117 (Uncharacterized protein); CP533_4945 (Zn(2)-C6 fungal-type domain-containing protein); CP533_2045 (Uncharacterized protein); CP533_1580 (A_deaminase domain-containing protein); CP533_4580 (Uncharacterized protein); CP533_5967 (Uncharacterized protein); CP533_6568 (Uncharacterized protein); CP533_2157 (Metallophos domain-containing protein); CP533_6612 (Uncharacterized protein); CP533_2701 (Alkaline phosphatase); CP533_1664 (Uncharacterized protein); CP533_6570 (Uncharacterized protein); CP533_1920 (Uncharacterized protein); CP533_6796 (Uncharacterized protein); CP533_6780 (SOR_SNZ domain-containing protein); CP533_1933 (Uncharacterized protein); CP533_5379 (NMT1 domain-containing protein)
Thiamine metabolism, and Deoxyribonucleotide catabolic process: CP533_2687 (Uncharacterized protein); CP533_1056 (Uncharacterized protein); CP533_4677 (Uncharacterized protein); CP533_0298 (Nudix hydrolase domain-containing protein); CP533_3353 (Uncharacterized protein); CP533_6229 (Uncharacterized protein); CP533_4353 (Nudix hydrolase domain-containing protein); CP533_3728 (Thiamine pyrophosphokinase); CP533_6889 (Zn(2)-C6 fungal-type domain-containing protein); CP533_6907 (TMP-TENI domain-containing protein); CP533_4117 (Uncharacterized protein); CP533_4945 (Zn(2)-C6 fungal-type domain-containing protein); CP533_2045 (Uncharacterized protein); CP533_1580 (A_deaminase domain-containing protein); CP533_4580 (Uncharacterized protein); CP533_6568 (Uncharacterized protein); CP533_2157 (Metallophos domain-containing protein); CP533_6612 (Uncharacterized protein); CP533_2701 (Alkaline phosphatase); CP533_1664 (Uncharacterized protein); CP533_1920 (Uncharacterized protein); CP533_1933 (Uncharacterized protein)
Thiamine metabolism, and Calcineurin-like phosphoesterase: CP533_2687 (Uncharacterized protein); CP533_3353 (Uncharacterized protein); CP533_6229 (Uncharacterized protein); CP533_6889 (Zn(2)-C6 fungal-type domain-containing protein); CP533_6907 (TMP-TENI domain-containing protein); CP533_4945 (Zn(2)-C6 fungal-type domain-containing protein); CP533_4580 (Uncharacterized protein); CP533_2157 (Metallophos domain-containing protein); CP533_6612 (Uncharacterized protein); CP533_1664 (Uncharacterized protein); CP533_1933 (Uncharacterized protein)
Acid phosphatase activity, and CorA, cytoplasmic domain: CP533_6229 (Uncharacterized protein); CP533_4580 (Uncharacterized protein); CP533_2157 (Metallophos domain-containing protein); CP533_6612 (Uncharacterized protein); CP533_1664 (Uncharacterized protein)
8-oxo-dGDP phosphatase activity, and Synthesis of IPs in the ER lumen: CP533_1056 (Uncharacterized protein); CP533_0298 (Nudix hydrolase domain-containing protein); CP533_4353 (Nudix hydrolase domain-containing protein); CP533_4117 (Uncharacterized protein); CP533_6568 (Uncharacterized protein)
SNAP receptor activity, and Retrograde transport at the Trans-Golgi-Network: CP533_4023 (t-SNARE coiled-coil homology domain-containing protein); CP533_0827 (Uncharacterized protein); CP533_3032 (Uncharacterized protein); CP533_4692 (Uncharacterized protein); CP533_0748 (Uncharacterized protein); CP533_3330 (Uncharacterized protein); CP533_6206 (t-SNARE coiled-coil homology domain-containing protein); CP533_3955 (Uncharacterized protein); CP533_4785 (Uncharacterized protein); CP533_6027 (Uncharacterized protein); CP533_2550 (Uncharacterized protein); CP533_6205 (Uncharacterized protein); CP533_5344 (t-SNARE coiled-coil homology domain-containing protein); CP533_4152 (Conserved oligomeric Golgi complex subunit 6); CP533_3709 (Protein transport protein BOS1); CP533_6020 (t-SNARE coiled-coil homology domain-containing protein); CP533_4658 (t-SNARE coiled-coil homology domain-containing protein); CP533_0728 (Uncharacterized protein); CP533_2319 (t-SNARE coiled-coil homology domain-containing protein); CP533_4420 (Vps54 domain-containing protein); CP533_3067 (Uncharacterized protein); CP533_0673 (COG2 domain-containing protein); CP533_6333 (Uncharacterized protein); CP533_6306 (Uncharacterized protein); CP533_5959 (t-SNARE coiled-coil homology domain-containing protein); CP533_0129 (t-SNARE coiled-coil homology domain-containing protein); CP533_0534 (Uncharacterized protein); CP533_3761 (Uncharacterized protein); CP533_6444 (Uncharacterized protein); CP533_5435 (DUF1713 domain-containing protein); CP533_4863 (Uncharacterized protein); CP533_6762 (Uncharacterized protein); CP533_5463 (t-SNARE coiled-coil homology domain-containing protein); CP533_3553 (V-SNARE coiled-coil homology domain-containing protein); CP533_1650 (Uncharacterized protein); CP533_1782 (Uncharacterized protein); CP533_5879 (Uncharacterized protein)
SNAP receptor activity, and Retrograde transport at the Trans-Golgi-Network: CP533_4023 (t-SNARE coiled-coil homology domain-containing protein); CP533_0827 (Uncharacterized protein); CP533_4692 (Uncharacterized protein); CP533_0748 (Uncharacterized protein); CP533_3330 (Uncharacterized protein); CP533_6206 (t-SNARE coiled-coil homology domain-containing protein); CP533_3955 (Uncharacterized protein); CP533_6027 (Uncharacterized protein); CP533_2550 (Uncharacterized protein); CP533_6205 (Uncharacterized protein); CP533_5344 (t-SNARE coiled-coil homology domain-containing protein); CP533_4152 (Conserved oligomeric Golgi complex subunit 6); CP533_3709 (Protein transport protein BOS1); CP533_6020 (t-SNARE coiled-coil homology domain-containing protein); CP533_4658 (t-SNARE coiled-coil homology domain-containing protein); CP533_2319 (t-SNARE coiled-coil homology domain-containing protein); CP533_4420 (Vps54 domain-containing protein); CP533_3067 (Uncharacterized protein); CP533_0673 (COG2 domain-containing protein); CP533_6333 (Uncharacterized protein); CP533_5959 (t-SNARE coiled-coil homology domain-containing protein); CP533_0129 (t-SNARE coiled-coil homology domain-containing protein); CP533_0534 (Uncharacterized protein); CP533_3761 (Uncharacterized protein); CP533_6444 (Uncharacterized protein); CP533_5435 (DUF1713 domain-containing protein); CP533_6762 (Uncharacterized protein); CP533_5463 (t-SNARE coiled-coil homology domain-containing protein); CP533_3553 (V-SNARE coiled-coil homology domain-containing protein); CP533_1650 (Uncharacterized protein); CP533_5879 (Uncharacterized protein)
SNAP receptor activity, and Syntaxin binding: CP533_4023 (t-SNARE coiled-coil homology domain-containing protein); CP533_0748 (Uncharacterized protein); CP533_3955 (Uncharacterized protein); CP533_6027 (Uncharacterized protein); CP533_6205 (Uncharacterized protein); CP533_5344 (t-SNARE coiled-coil homology domain-containing protein); CP533_3709 (Protein transport protein BOS1); CP533_2319 (t-SNARE coiled-coil homology domain-containing protein); CP533_5959 (t-SNARE coiled-coil homology domain-containing protein); CP533_0129 (t-SNARE coiled-coil homology domain-containing protein); CP533_0534 (Uncharacterized protein); CP533_6444 (Uncharacterized protein); CP533_6762 (Uncharacterized protein); CP533_5463 (t-SNARE coiled-coil homology domain-containing protein); CP533_3553 (V-SNARE coiled-coil homology domain-containing protein); CP533_1650 (Uncharacterized protein); CP533_5879 (Uncharacterized protein)
Mixed, incl. Snare region anchored in the vesicle membrane C-terminus, and Longin domain: CP533_4023 (t-SNARE coiled-coil homology domain-containing protein); CP533_3955 (Uncharacterized protein); CP533_3709 (Protein transport protein BOS1); CP533_0129 (t-SNARE coiled-coil homology domain-containing protein); CP533_0534 (Uncharacterized protein); CP533_5879 (Uncharacterized protein)
Syntaxin, N-terminal domain, and CDC48, domain 2: CP533_0748 (Uncharacterized protein); CP533_5344 (t-SNARE coiled-coil homology domain-containing protein); CP533_2319 (t-SNARE coiled-coil homology domain-containing protein); CP533_5463 (t-SNARE coiled-coil homology domain-containing protein); CP533_3553 (V-SNARE coiled-coil homology domain-containing protein)
Proteasome complex, and Proteasome regulatory particle assembly: CP533_2206 (MPN domain-containing protein); CP533_6853 (Uncharacterized protein); CP533_2572 (Uncharacterized protein); CP533_1511 (Uncharacterized protein); CP533_4139 (ANK_REP_REGION domain-containing protein); CP533_1540 (Proteasome subunit beta); CP533_2379 (Putative heat-labile enterotoxin); CP533_2377 (Uncharacterized protein); CP533_4603 (Ubiquitin carboxyl-terminal hydrolase); CP533_0657 (PCI domain-containing protein); CP533_2781 (Uncharacterized protein); CP533_6895 (Proteasome subunit alpha type); CP533_5670 (PCI domain-containing protein); CP533_0413 (Proteasome subunit alpha type); CP533_4925 (Uncharacterized protein); CP533_5637 (VWFA domain-containing protein); CP533_2997 (Proteasome subunit beta); CP533_3678 (AAA domain-containing protein); CP533_1509 (MPN domain-containing protein); CP533_6038 (AAA domain-containing protein); CP533_0013 (DSPc domain-containing protein); CP533_4075 (Proteasome subunit beta); CP533_5721 (Proteasome subunit beta); CP533_4649 (Proteasome subunit alpha type); CP533_3075 (AAA domain-containing protein); CP533_5338 (PCI domain-containing protein); CP533_2860 (Pr_beta_C domain-containing protein); CP533_4116 (Uncharacterized protein); CP533_4069 (AAA domain-containing protein); CP533_5313 (ANK_REP_REGION domain-containing protein); CP533_1966 (Ubiquitin carboxyl-terminal hydrolase); CP533_0376 (26S proteasome regulatory subunit RPN2); CP533_2299 (Proteasome subunit alpha type); CP533_5281 (Uncharacterized protein); CP533_0073 (Proteasome subunit alpha type); CP533_3246 (Proteasome subunit beta); CP533_1366 (Uncharacterized protein); CP533_4159 (Proteasome endopeptidase complex); CP533_5302 (ANK_REP_REGION domain-containing protein); CP533_4862 (Uncharacterized protein); CP533_1431 (ANK_REP_REGION domain-containing protein); CP533_4235 (PCI domain-containing protein); CP533_3495 (PCI domain-containing protein); CP533_0154 (Uncharacterized protein); CP533_2262 (ANK_REP_REGION domain-containing protein); CP533_3978 (DSPc domain-containing protein); CP533_6710 (Ubiquitin carboxyl-terminal hydrolase); CP533_4313 (ANK_REP_REGION domain-containing protein); CP533_2306 (AAA domain-containing protein); CP533_2712 (PCI domain-containing protein); CP533_1906 (26S proteasome regulatory subunit RPN1); CP533_5087 (Proteasome subunit beta)
Retrograde transport at the Trans-Golgi-Network: CP533_0827 (Uncharacterized protein); CP533_4692 (Uncharacterized protein); CP533_3330 (Uncharacterized protein); CP533_6206 (t-SNARE coiled-coil homology domain-containing protein); CP533_2550 (Uncharacterized protein); CP533_4152 (Conserved oligomeric Golgi complex subunit 6); CP533_6020 (t-SNARE coiled-coil homology domain-containing protein); CP533_4420 (Vps54 domain-containing protein); CP533_3067 (Uncharacterized protein); CP533_0673 (COG2 domain-containing protein); CP533_6333 (Uncharacterized protein); CP533_5435 (DUF1713 domain-containing protein)
GARP complex, and SNARE: CP533_6206 (t-SNARE coiled-coil homology domain-containing protein); CP533_2550 (Uncharacterized protein); CP533_6020 (t-SNARE coiled-coil homology domain-containing protein); CP533_4420 (Vps54 domain-containing protein); CP533_6333 (Uncharacterized protein)
Mixed, incl. Sorting nexin C terminal, and EXOC6/PINT-1/Sec15/Tip20, C-terminal, domain 2: CP533_3032 (Uncharacterized protein); CP533_4785 (Uncharacterized protein); CP533_0728 (Uncharacterized protein); CP533_6306 (Uncharacterized protein); CP533_4863 (Uncharacterized protein); CP533_1782 (Uncharacterized protein)
COPI-dependent Golgi-to-ER retrograde traffic, and Cargo concentration in the ER: CP533_1051 (L-type lectin-like domain-containing protein); CP533_6918 (Uncharacterized protein); CP533_0422 (Uncharacterized protein); CP533_1527 (Uncharacterized protein); CP533_0879 (Coatomer subunit beta); CP533_6962 (SEC7 domain-containing protein); CP533_5664 (GOLD domain-containing protein); CP533_2542 (Uncharacterized protein); CP533_4640 (Protein transport protein sec16); CP533_5240 (L-type lectin-like domain-containing protein); CP533_3649 (Uncharacterized protein); CP533_1986 (Uncharacterized protein); CP533_1387 (DDHD domain-containing protein); CP533_4759 (Coatomer subunit zeta); CP533_3829 (Uncharacterized protein); CP533_1439 (GRASP55_65 domain-containing protein); CP533_2698 (Coatomer subunit alpha); CP533_3817 (Uncharacterized protein); CP533_0316 (Coatomer subunit delta); CP533_4903 (Coatomer subunit epsilon); CP533_2307 (Uncharacterized protein); CP533_0247 (Uncharacterized protein); CP533_2442 (ER lumen protein-retaining receptor); CP533_1263 (Uncharacterized protein); CP533_0627 (WD_REPEATS_REGION domain-containing protein); CP533_5875 (GOLD domain-containing protein); CP533_2492 (Succinate dehydrogenase assembly factor 2, mitochondrial); CP533_1730 (Arf-GAP domain-containing protein); CP533_1611 (Coatomer subunit gamma); CP533_5860 (Uncharacterized protein); CP533_1660 (Coatomer subunit beta)
